A KEGG organism pathway
Organism: Romboutsia hominis (Prokaryotes > Bacteria > Clostridia > Romboutsia)
Genes are placed on KEGG's reference pathway by orthology. The organism may not use every step.
Only part of this genome's gene assignments is listed here.

Genes:
- FRIFI_2011: polyribonucleotide nucleotidyltransferase [K00962; EC 2.7.7.8]
- FRIFI_2419: crossover junction endodeoxyribonuclease RuvC [K01159; EC 3.1.21.10]
- FRIFI_2781: replicative DNA helicase [K02314; EC 5.6.2.3]
- FRIFI_2777: DNA replication protein DnaC [K02315]
- FRIFI_1918: DNA primase [K02316; EC 2.7.7.101]
- FRIFI_0475: DNA polymerase I [K02335; EC 2.7.7.7]
- FRIFI_0102: DNA polymerase III subunit alpha [K02337; EC 2.7.7.7]
- FRIFI_2807: DNA polymerase III subunit beta [K02338; EC 2.7.7.7]
- FRIFI_0539: DNA polymerase III subunit delta [K02340; EC 2.7.7.7]
- FRIFI_0003: DNA polymerase III subunit delta' [K02341; EC 2.7.7.7]
- FRIFI_0658: DNA polymerase III subunit epsilon [K02342; EC 2.7.7.7]
- FRIFI_0436: DNA repair protein SbcC/Rad50 [K03546]
- FRIFI_0435: DNA repair protein SbcD/Mre11 [K03547]
- FRIFI_2417: holliday junction DNA helicase RuvB [K03551; EC 5.6.2.4]
- FRIFI_2001: recombination protein RecA [K03553]
- FRIFI_0511: regulatory protein [K03565]
- FRIFI_2679: exodeoxyribonuclease V alpha subunit [K03581; EC 3.1.11.5]
- FRIFI_0635: DNA repair protein RecO (recombination protein O) [K03584]
- FRIFI_2809: DNA replication and repair protein RecF [K03629]
- FRIFI_2161: DNA repair protein RecN (Recombination protein N) [K03631]
- FRIFI_1888: ATP-dependent DNA helicase RecQ [K03654; EC 5.6.2.4]
- FRIFI_2202: ATP-dependent DNA helicase RecG [K03655; EC 5.6.2.4]
- FRIFI_2562: ATP-dependent DNA helicase PcrA [K03657; EC 5.6.2.4]
- FRIFI_2219: primosomal protein N' (replication factor Y) (superfamily II helicase) [K04066; EC 5.6.2.4]
- FRIFI_2407: single-stranded-DNA-specific exonuclease [K07462; EC 3.1.-.-]
- FRIFI_0432: ATP-dependent helicase/nuclease subunit A [K16898; EC 5.6.2.4, 3.1.-.-]
- FRIFI_0431: ATP-dependent helicase/nuclease subunit B [K16899; EC 5.6.2.4, 3.1.-.-]

The pathway described above: Homologous recombination - Romboutsia hominis
KEGG pathway rhom03440
Class: Genetic Information Processing > Replication and repair

Homologous recombination (HR) is essential for the accurate repair of DNA double-strand breaks (DSBs), potentially lethal lesions. HR takes place in the late S-G2 phase of the cell cycle and involves the generation of a single-stranded region of DNA, followed by strand invasion, formation of a Holliday junction, DNA synthesis using the intact strand as a template, branch migration and resolution. It is investigated that RecA/Rad51 family proteins play a central role. The breast cancer susceptibility protein Brca2 and the RecQ helicase BLM (Bloom syndrome mutated) are tumor suppressors that maintain genome integrity, at least in part, through HR.
